# Homologous recombination - Streptomyces parvus
KEGG pathway spaz03440
Organism: Streptomyces parvus (Prokaryotes > Bacteria > Actinomycetota > Streptomyces)
Derived from the reference map by orthology, which does not show that the pathway is active here.
Only part of this genome's gene assignments is listed here.
Class: Genetic Information Processing > Replication and repair

Genes:
ABXI76_05520: DnaB-like helicase C-terminal domain-containing protein [K02314; EC 5.6.2.3]
polA (ABXI76_28915): DNA polymerase I [K02335; EC 2.7.7.7]
dnaE (ABXI76_28475): DNA polymerase III subunit alpha [K02337; EC 2.7.7.7]
dnaN (ABXI76_17030): DNA polymerase III subunit beta [K02338; EC 2.7.7.7]
dnaN (ABXI76_18520): DNA polymerase III subunit beta [K02338; EC 2.7.7.7]
holA (ABXI76_26030): DNA polymerase III subunit delta [K02340; EC 2.7.7.7]
ABXI76_16535: DNA polymerase III subunit delta' [K02341; EC 2.7.7.7]
ABXI76_32455: exonuclease SbcCD subunit D [K03547]
ruvB (ABXI76_31360): holliday junction DNA helicase RuvB [K03551; EC 5.6.2.4]
recA (ABXI76_08385): recombination protein RecA [K03553]
recX (ABXI76_08380): regulatory protein [K03565]
recF (ABXI76_18530): DNA replication and repair protein RecF [K03629]
recQ (ABXI76_14525): ATP-dependent DNA helicase RecQ [K03654; EC 5.6.2.4]
ABXI76_11550: ATP-dependent DNA helicase UvrD2 [K03657; EC 5.6.2.4]
pcrA (ABXI76_13560): DNA helicase PcrA [K03657; EC 5.6.2.4]
